Phosphatidylinositol phosphate biosynthesis in Lentzea alba

Class: Phospholipid metabolism. Proteins placed by automatic annotation (unreviewed entries).

Member. Genes: G7043_43245 (A0A7C9RY06)
  1,2-di-(9Z-octadecenoyl)-sn-glycero-3-cytidine-5'-diphosphate + 1D-myo-inositol 3-phosphate = 1,2-di-(9Z-octadecenoyl)-sn-glycero-3-phospho-(1D-myo-inositol-3-phosphate) + CMP + H(+) [RHEA:61216]
  a CDP-1,2-diacyl-sn-glycerol + 1D-myo-inositol 3-phosphate = a 1,2-diacyl-sn-glycero-3-phospho-(1D-myo-inositol-3-phosphate) + CMP + H(+) [RHEA:60504]
